Carbapenem biosynthesis - Bordetella holmesii ATCC 51541
KEGG pathway bho00332
Organism: Bordetella holmesii ATCC 51541 (Prokaryotes > Bacteria > Betaproteobacteria > Bordetella)
The steps and any description are KEGG's general ones. This genome's genes are matched to them by orthology.
Class: Metabolism > Biosynthesis of other secondary metabolites

[Reactions]
* L-Glutamate => L-Glutamyl 5-phosphate. ATP + L-Glutamate <=> ADP + L-Glutamyl 5-phosphate (R00239, EC 2.7.2.11). Catalysed by glutamate 5-kinase: proB (D560_1133).
* L-Glutamyl 5-phosphate => L-Glutamate 5-semialdehyde. L-Glutamate 5-semialdehyde + Orthophosphate + NADP+ <=> L-Glutamyl 5-phosphate + NADPH + H+ (R03313, EC 1.2.1.41). Catalysed by glutamate-5-semialdehyde dehydrogenase: proA (D560_0780).
